Regulon: Thhalv10025757m.g targets
Species: Eutrema salsugineum
Database: PlantRegMap
Method: promoter motif matches that lie in conserved elements or pass the FunTFBS conservation filter

Targets with a functional binding site (FunTFBS) (28):
Thhalv10000225m.g Thhalv10000459m.g Thhalv10004350m.g Thhalv10005735m.g Thhalv10006697m.g Thhalv10007013m.g Thhalv10007324m.g Thhalv10007495m.g Thhalv10008732m.g Thhalv10008733m.g Thhalv10010537m.g Thhalv10012551m.g Thhalv10012974m.g Thhalv10013190m.g Thhalv10014350m.g Thhalv10016397m.g Thhalv10018071m.g Thhalv10020705m.g Thhalv10021067m.g Thhalv10024193m.g Thhalv10024776m.g Thhalv10025082m.g Thhalv10025429m.g Thhalv10026765m.g Thhalv10027492m.g
Thhalv10028442m.g Thhalv10028715m.g Thhalv10028761m.g

Targets with a motif in a conserved element (92):
Thhalv10017127m.g Thhalv10000949m.g Thhalv10024817m.g Thhalv10025543m.g Thhalv10004197m.g Thhalv10014635m.g Thhalv10010301m.g Thhalv10007837m.g Thhalv10008532m.g Thhalv10004768m.g Thhalv10015102m.g Thhalv10000136m.g Thhalv10025798m.g Thhalv10019886m.g Thhalv10017782m.g Thhalv10019604m.g Thhalv10005486m.g Thhalv10006221m.g Thhalv10012570m.g Thhalv10019884m.g Thhalv10014364m.g Thhalv10007760m.g Thhalv10019736m.g Thhalv10013915m.g Thhalv10027087m.g
Thhalv10019832m.g Thhalv10006981m.g Thhalv10018014m.g Thhalv10012676m.g Thhalv10028954m.g Thhalv10016475m.g Thhalv10018666m.g Thhalv10025075m.g Thhalv10026862m.g Thhalv10005280m.g Thhalv10014288m.g Thhalv10005188m.g Thhalv10023609m.g Thhalv10004486m.g Thhalv10017048m.g Thhalv10003675m.g Thhalv10013440m.g Thhalv10005149m.g Thhalv10007172m.g Thhalv10011142m.g Thhalv10009282m.g Thhalv10020268m.g Thhalv10010366m.g Thhalv10004551m.g Thhalv10027646m.g
Thhalv10025215m.g Thhalv10000333m.g Thhalv10021246m.g Thhalv10023869m.g Thhalv10008879m.g Thhalv10026322m.g Thhalv10017217m.g Thhalv10024261m.g Thhalv10016331m.g Thhalv10014038m.g Thhalv10017323m.g Thhalv10002555m.g Thhalv10007364m.g Thhalv10005363m.g Thhalv10001515m.g Thhalv10008405m.g Thhalv10013566m.g Thhalv10026626m.g Thhalv10016592m.g Thhalv10016372m.g Thhalv10009743m.g Thhalv10022029m.g Thhalv10013168m.g Thhalv10004687m.g Thhalv10024229m.g
Thhalv10016654m.g Thhalv10015320m.g Thhalv10008814m.g Thhalv10005681m.g Thhalv10013944m.g Thhalv10019271m.g Thhalv10007497m.g Thhalv10011467m.g Thhalv10022312m.g Thhalv10028548m.g Thhalv10024490m.g Thhalv10009782m.g Thhalv10006201m.g Thhalv10013064m.g Thhalv10012938m.g Thhalv10014270m.g Thhalv10025943m.g
